A KEGG organism pathway
Organism: Devosia ginsengisoli (Prokaryotes > Bacteria > Alphaproteobacteria > Devosia)
Derived from the reference map by orthology, which does not show that the pathway is active here.

[Interactions and regulation (reference wiring, genes placed by orthology)]
FPZ08_14330 [cheA]/FPZ08_21400 [cheA] activates FPZ08_00350 [cheY] group (FPZ08_00350 [cheY], FPZ08_11500 [cheY], FPZ08_12345 [cheY], FPZ08_14290 [cheY], FPZ08_21395 [cheY]) and FPZ08_14295 [cheB]/FPZ08_21430 [cheB] by phosphorylation.
FPZ08_14295 [cheB]/FPZ08_21430 [cheB] activates and inhibits FPZ08_14255 [mcp] group (FPZ08_14255 [mcp], FPZ08_14260 [mcp], FPZ08_14265 [mcp], FPZ08_14270 [mcp], FPZ08_14275 [mcp], FPZ08_14280 [mcp], FPZ08_14285 [mcp], FPZ08_14305 [mcp], FPZ08_15545 [mcp], FPZ08_15850 [mcp], FPZ08_21410 [mcp], FPZ08_21415 [mcp]) by demethylation.
FPZ08_14255 [mcp] group activates the complex of FPZ08_14325 [cheW]/FPZ08_21420 [cheW] + FPZ08_14330 [cheA]/FPZ08_21400 [cheA].
FPZ08_00350 [cheY] group acts indirectly on the complex of fliN/FPZ08_06485 [fliN] + fliM + fliG.
The complex of fliN/FPZ08_06485 [fliN] + fliM + fliG acts indirectly on the complex of motA + FPZ08_11160 [motB].
FPZ08_14310 [cheD] activates FPZ08_14255 [mcp] group.
FPZ08_14300 [cheR]/FPZ08_21425 [cheR] activates and inhibits FPZ08_14255 [mcp] group by methylation.
fliN/FPZ08_06485 [fliN] inhibits FPZ08_00350 [cheY] group by dephosphorylation.
D-Ribose activates FPZ08_19055 [rbsB]/FPZ08_21120 [rbsB].
Dipeptide activates FPZ08_19370 [dppA].

[Genes]
FPZ08_14255: PAS domain S-box protein [K03406]
FPZ08_14260: hypothetical protein [K03406]
FPZ08_14265: HAMP domain-containing protein [K03406]
FPZ08_14270: HAMP domain-containing protein [K03406]
FPZ08_14275: HAMP domain-containing protein [K03406]
FPZ08_14280: HAMP domain-containing protein [K03406]
FPZ08_14285: HAMP domain-containing protein [K03406]
FPZ08_14305: hypothetical protein [K03406]
FPZ08_15545: PAS domain S-box protein [K03406]
FPZ08_15850: methyl-accepting chemotaxis protein [K03406]
FPZ08_21410: HAMP domain-containing protein [K03406]
FPZ08_21415: HAMP domain-containing protein [K03406]
FPZ08_19055: ABC transporter substrate-binding protein [K10439]
FPZ08_21120: substrate-binding domain-containing protein [K10439]
FPZ08_19370: ABC transporter substrate-binding protein [K12368]
FPZ08_14330: chemotaxis protein CheA [K03407; EC 2.7.13.3]
FPZ08_21400: chemotaxis protein CheA [K03407; EC 2.7.13.3]
FPZ08_14325: purine-binding chemotaxis protein CheW [K03408]
FPZ08_21420: chemotaxis protein CheW [K03408]
FPZ08_00350: response regulator [K03413]
FPZ08_11500: response regulator [K03413]
FPZ08_12345: response regulator [K03413]
FPZ08_14290: response regulator [K03413]
FPZ08_21395: response regulator [K03413]
FPZ08_14295: chemotaxis response regulator protein-glutamate methylesterase [K03412; EC 3.1.1.61, 3.5.1.44]
FPZ08_21430: chemotaxis response regulator protein-glutamate methylesterase [K03412; EC 3.1.1.61, 3.5.1.44]
FPZ08_14310: chemotaxis protein CheD [K03411; EC 3.5.1.44]
FPZ08_14300: protein-glutamate O-methyltransferase CheR [K00575; EC 2.1.1.80]
FPZ08_21425: chemotaxis protein CheR [K00575; EC 2.1.1.80]
fliG (FPZ08_11385): flagellar motor switch protein FliG [K02410]
fliM (FPZ08_08470): flagellar motor switch protein FliM [K02416]
FPZ08_06485: flagellar motor switch protein FliN [K02417]
fliN (FPZ08_11395): flagellar motor switch protein FliN [K02417]
motA (FPZ08_11165): flagellar motor stator protein MotA [K02556]
FPZ08_11160: OmpA family protein [K02557]

Name of this pathway: Bacterial chemotaxis - Devosia ginsengisoli
KEGG pathway dea02030
Class: Cellular Processes > Cell motility
